NAD(+) biosynthesis in Sphingomonas changbaiensis NBRC 104936

Class: Cofactor biosynthesis. Proteins placed by automatic annotation (unreviewed entries).

Sub-pathway: iminoaspartate from L-aspartate (oxidase route)
Step 1 of 1: L-aspartate oxidase (EC 1.4.3.16). Genes: nadB (SCH01S_43_00300, A0A0E9MRF6)
  L-aspartate + O2 = iminosuccinate + H2O2 [RHEA:25876]

Sub-pathway: quinolinate from iminoaspartate
Step 1 of 1: quinolinate synthase (EC 2.5.1.72). Genes: nadA (SCH01S_03_00290, A0A0E9MLP6)
  iminosuccinate + dihydroxyacetone phosphate = quinolinate + phosphate + 2 H2O + H(+) [RHEA:25888]

Sub-pathway: nicotinate D-ribonucleotide from quinolinate
Step 1 of 1: nicotinate-nucleotide diphosphorylase (carboxylating) (EC 2.4.2.19). Genes: nadC (SCH01S_03_00310, A0A0E9MJT8)
  nicotinate beta-D-ribonucleotide + CO2 + diphosphate = quinolinate + 5-phospho-alpha-D-ribose 1-diphosphate + 2 H(+) [RHEA:12733]

Sub-pathway: deamido-NAD(+) from nicotinate D-ribonucleotide
Step 1 of 1: nicotinate-nucleotide adenylyltransferase (EC 2.7.7.18). Genes: nadD (SCH01S_52_00090, A0A0E9MTK9)
  nicotinate beta-D-ribonucleotide + ATP + H(+) = deamido-NAD(+) + diphosphate [RHEA:22860]

Sub-pathway: NAD(+) from deamido-NAD(+) (L-Gln route)
Step 1 of 1: NAD(+) synthase (glutamine-hydrolyzing) (EC 6.3.5.1). Genes: nadE (SCH01S_50_00090, A0A0E9MS89)
  deamido-NAD(+) + L-glutamine + ATP + H2O = L-glutamate + AMP + diphosphate + NAD(+) + H(+) [RHEA:24384]
